# C7IXQ3
Organism: Oryza sativa Japonica Group

Ligands in cell-cell communication lists:
- Os01g0801500: listed by PlantPhoneDB; from orthologs
- Os01g0827700: listed by PlantPhoneDB; from orthologs
- Os05g0495900: listed by PlantPhoneDB; from orthologs
- Os09g0482200: listed by PlantPhoneDB; from orthologs
- Q0JI31: listed by PlantPhoneDB; from orthologs
- Q8S5X7: listed by PlantPhoneDB; from orthologs